Mitochondrial fatty acid beta-oxidation in Sylvietta virens

Class: Lipid metabolism. Proteins placed by automatic annotation (unreviewed entries).

Member: long-chain-acyl-CoA dehydrogenase (EC 1.3.8.8). Genes: Acadl (SYLVIR_R14383, A0A7L0LBB7)
  hexanoyl-CoA + oxidized [electron-transfer flavoprotein] + H(+) = (2E)-hexenoyl-CoA + reduced [electron-transfer flavoprotein] [RHEA:43464]
  oxidized [electron-transfer flavoprotein] + hexadecanoyl-CoA + H(+) = (2E)-hexadecenoyl-CoA + reduced [electron-transfer flavoprotein] [RHEA:43448]
  tetradecanoyl-CoA + oxidized [electron-transfer flavoprotein] + H(+) = (2E)-tetradecenoyl-CoA + reduced [electron-transfer flavoprotein] [RHEA:47316]
  dodecanoyl-CoA + oxidized [electron-transfer flavoprotein] + H(+) = (2E)-dodecenoyl-CoA + reduced [electron-transfer flavoprotein] [RHEA:47296]
  decanoyl-CoA + oxidized [electron-transfer flavoprotein] + H(+) = (2E)-decenoyl-CoA + reduced [electron-transfer flavoprotein] [RHEA:48176]
  octanoyl-CoA + oxidized [electron-transfer flavoprotein] + H(+) = (2E)-octenoyl-CoA + reduced [electron-transfer flavoprotein] [RHEA:48180]
  a long-chain 2,3-saturated fatty acyl-CoA + oxidized [electron-transfer flavoprotein] + H(+) = a long-chain (2E)-enoyl-CoA + reduced [electron-transfer flavoprotein] [RHEA:17721]
  octadecanoyl-CoA + oxidized [electron-transfer flavoprotein] + H(+) = (2E)-octadecenoyl-CoA + reduced [electron-transfer flavoprotein] [RHEA:47240]
  eicosanoyl-CoA + oxidized [electron-transfer flavoprotein] + H(+) = (2E)-eicosenoyl-CoA + reduced [electron-transfer flavoprotein] [RHEA:47236]
  oxidized [electron-transfer flavoprotein] + (9Z)-octadecenoyl-CoA + H(+) = (2E,9Z)-octadecadienoyl-CoA + reduced [electron-transfer flavoprotein] [RHEA:47300]
  docosanoyl-CoA + oxidized [electron-transfer flavoprotein] + H(+) = (2E)-docosenoyl-CoA + reduced [electron-transfer flavoprotein] [RHEA:47228]
  (5Z)-tetradecenoyl-CoA + oxidized [electron-transfer flavoprotein] + H(+) = (2E,5Z)-tetradecadienoyl-CoA + reduced [electron-transfer flavoprotein] [RHEA:47448]
  tetracosanoyl-CoA + oxidized [electron-transfer flavoprotein] + H(+) = (2E)-tetracosenoyl-CoA + reduced [electron-transfer flavoprotein] [RHEA:47232]
